A KEGG organism pathway
Organism: Prodigiosinella confusarubida ATCC 39006 (Prokaryotes > Bacteria > Enterobacteria > Prodigiosinella)
Derived from the reference map by orthology, which does not show that the pathway is active here.

[Genes]
Ser39006_001210: AAA family ATPase [K13525]
Ser39006_018800: molecular chaperone HtpG [K04079]
Ser39006_001215: Hsp20/alpha crystallin family protein [K13993]

The pathway described above: Protein processing in endoplasmic reticulum - Prodigiosinella confusarubida ATCC 39006
KEGG pathway sera04141
Class: Genetic Information Processing > Folding, sorting and degradation
